Peptidoglycan biosynthesis in Holdemanella porci
Subsystem of 2652276.4 (emmamglass/ProbioticsAndWomensHealth), a genome-scale metabolic model of Holdemanella porci. It holds 6 reactions and 11 genes.
The model file names no subsystems; reactions are grouped by the subsystem or pathway that their identifiers have in BiGG, VMH, KEGG or MetaCyc, so a group may be only a fragment of its pathway.
Gene identifiers with a prefix, such as slac:SKTS_14590, appear to be sequence matches in KEGG and can belong to other species.

- UDP-N-acetylmuramoyl-L-alanyl-D-glutamyl-L-lysine + ATP + Ala-Ala <=> UDP-N-acetylmuramoyl-L-alanyl-D-glutamyl-L-lysyl-D-alanyl-D-alanine + ADP + Phosphate + H+ in the cytosol. Udp-N-Acetylmuramoyl-L-Alanyl-D-Glutamyl-L-Lysine:Alanyl-D-Alanine Ligase (Adp-Forming) (EC 6.3.2.10), encoded by slac:SKTS_14590 or fro:AALO17_24890 or euc:EC1_04090 or hmo:HM1_1592.
- Bactoprenyl diphosphate + H2O => Phosphate + 2 H+ + Undecaprenylphosphate in the cytosol. Undecaprenyl-diphosphate phosphohydrolase (EC 3.6.1.27), encoded by bpro:PMF13cell1_04903 or srat:FY406_06015 or euc:EC1_15710 or cari:FNU76_10650 or cpr:CPR_1102.
- UDPMurAc(oyl-L-Ala-D-gamma-Glu-L-Lys-D-Ala-D-Ala) + Undecaprenylphosphate <=> MurAc(oyl-L-Ala-D-gamma-Glu-L-Lys-D-Ala-D-Ala)-diphospho- undecaprenol + UMP in the cytosol. Udpmurac(Oyl-L-Ala-D-Gamma-Glu-L-Lys-D-Ala-D-Ala):Undecaprenyl-Phosphate Phospho-N-Acetylmuramoyl-Pentapeptide-Transferase (EC 2.7.8.13), encoded by euc:EC1_02360.
- Undecaprenylphosphate + UDP-N-acetylmuramoyl-L-alanyl-D-glutamyl-6-carboxy-L-lysyl-D-alanyl- D-alanine <=> Undecaprenyl-diphospho-N-acetylmuramoyl-L-alanyl-D-glutamyl-meso-2-6-diaminopimeloyl-D-alanyl-D-alanine + UMP in the cytosol. Udp-N-Acetylmuramoyl-L-Alanyl-Gamma-D-Glutamyl-Meso-2,6-Diaminopimeloyl-D-Alanyl-D-Alanine:Undecaprenyl-Phosphate Phospho-N-Acetylmuramoyl-Pentapeptide-Transferase (EC 2.7.8.13), encoded by euc:EC1_02360.
- Undecaprenyl-diphospho-N-acetylmuramoyl-L-alanyl-D-glutamyl-meso-2-6-diaminopimeloyl-D-alanyl-D-alanine + UDP-N-acetylglucosamine <=> Undecaprenyl-diphospho-N-acetylmuramoyl--N-acetylglucosamine-L-ala-D-glu-meso-2-6-diaminopimeloyl-D-ala-D-ala + UDP in the cytosol. Udp-N-Acetyl-D-Glucosamine:Undecaprenyl-Diphospho-N-Acetylmuramoyl-L-Alanyl-Gamma-D-Glutamyl-Meso-2,6-Diaminopimeloyl-D-Alanyl-D-Alanine 4-Beta-N-Acetylglucosaminlytransferase (EC 2.4.1.227), encoded by aarg:Aargi30884_09710.
- UDP-N-acetylglucosamine + MurAc(oyl-L-Ala-D-gamma-Glu-L-Lys-D-Ala-D-Ala)-diphospho- undecaprenol <=> Undecaprenyl-diphospho-N-acetylmuramoyl-(N-acetylglucosamine)-L-alanyl-gamma-D-glutamyl-L-lysyl-D-alanyl-D-alanine + UDP in the cytosol. Udp-N-Acetyl-D-Glucosamine:N-Acetyl-Alpha-D-Muramyl(Oyl-L-Ala-Gamma-D-Glu-L-Lys-D-Ala-D-Ala)-Diphosphoundecaprenol 4-Beta-N-Acetylglucosaminlytransferase (EC 2.4.1.227), encoded by aarg:Aargi30884_09710.

Genes: slac:SKTS_14590, fro:AALO17_24890, euc:EC1_04090, hmo:HM1_1592, bpro:PMF13cell1_04903, srat:FY406_06015, euc:EC1_15710, cari:FNU76_10650, cpr:CPR_1102, euc:EC1_02360, aarg:Aargi30884_09710